Subunit: PRKAG2
Organism: Homo sapiens

Predicted complexes listed under this subunit:
1. ZSWIM8, TRIM26, DCLRE1C, PRKAG2 [hu.MAP]
2. ZSWIM8, ANKRD52, DCLRE1C, PRKAG2 [hu.MAP]
3. ZSWIM8, TRIM26, ANKRD52, SPATA20, DCLRE1C, PRKAG2 [hu.MAP]